# Lipopolysaccharide biosynthesis - Bacteroides caccae
KEGG pathway bcac00540
Organism: Bacteroides caccae (Prokaryotes > Bacteria > Bacteroidota > Bacteroides)
Derived from the reference map by orthology, which does not show that the pathway is active here.
Class: Metabolism > Glycan biosynthesis and metabolism

## KDO2-lipid A biosynthesis, Raetz pathway, LpxL-LpxM type (module M00060, partly present)
Step 1: UDP-N-acetyl-alpha-D-glucosamine => UDP-3-O-(3-hydroxytetradecanoyl)-N-acetylglucosamine. (3R)-3-Hydroxytetradecanoyl-[acyl-carrier protein] + UDP-N-acetyl-alpha-D-glucosamine <=> Acyl-carrier protein + UDP-3-O-(3-hydroxytetradecanoyl)-N-acetylglucosamine (R04567, EC 2.3.1.129). Catalysed by UDP-N-acetylglucosamine acyltransferase: CGC64_07320.
Step 2: UDP-3-O-(3-hydroxytetradecanoyl)-N-acetylglucosamine => UDP-3-O-(3-hydroxytetradecanoyl)-D-glucosamine. UDP-3-O-(3-hydroxytetradecanoyl)-N-acetylglucosamine + H2O <=> UDP-3-O-(3-hydroxytetradecanoyl)-D-glucosamine + Acetate (R04587, EC 3.5.1.108). Catalysed by UDP-3-O-[3-hydroxymyristoyl] N-acetylglucosamine deacetylase / 3-hydroxyacyl-[acyl-carrier-protein] dehydratase: CGC64_07325.
Step 3: UDP-3-O-(3-hydroxytetradecanoyl)-D-glucosamine => UDP-2,3-bis(3-hydroxytetradecanoyl)glucosamine. UDP-3-O-(3-hydroxytetradecanoyl)-D-glucosamine + (3R)-3-Hydroxytetradecanoyl-[acyl-carrier protein] <=> UDP-2,3-bis(3-hydroxytetradecanoyl)glucosamine + Acyl-carrier protein (R04550, EC 2.3.1.191). Catalysed by UDP-3-O-[3-hydroxymyristoyl] glucosamine N-acyltransferase: lpxD (CGC64_07330).
Step 4: UDP-2,3-bis(3-hydroxytetradecanoyl)glucosamine => Lipid X. UDP-2,3-bis(3-hydroxytetradecanoyl)glucosamine + H2O <=> UMP + Lipid X (R04549, EC 3.6.1.54). Catalysed by UDP-2,3-diacylglucosamine hydrolase: CGC64_05405.
Step 5: UDP-2,3-bis(3-hydroxytetradecanoyl)glucosamine + Lipid X => Lipid A disaccharide. UDP-2,3-bis(3-hydroxytetradecanoyl)glucosamine + Lipid X <=> UDP + Lipid A disaccharide (R04606, EC 2.4.1.182). Catalysed by lipid-A-disaccharide synthase: lpxB (CGC64_06825).
Step 6: Lipid A disaccharide => 2,3,2'3'-Tetrakis(3-hydroxytetradecanoyl)-D-glucosaminyl-1,6-beta-D-glucosamine 1,4'-bisphosphate. ATP + Lipid A disaccharide <=> ADP + 2,3,2'3'-Tetrakis(3-hydroxytetradecanoyl)-D-glucosaminyl-1,6-beta-D-glucosamine 1,4'-bisphosphate (R04657, EC 2.7.1.130). Catalysed by tetraacyldisaccharide 4'-kinase: lpxK (CGC64_17330).
Step 7: 2,3,2'3'-Tetrakis(3-hydroxytetradecanoyl)-D-glucosaminyl-1,6-beta-D-glucosamine 1,4'-bisphosphate => 3-Deoxy-D-manno-octulosonyl-lipid IV(A). 2,3,2'3'-Tetrakis(3-hydroxytetradecanoyl)-D-glucosaminyl-1,6-beta-D-glucosamine 1,4'-bisphosphate + CMP-3-deoxy-D-manno-octulosonate <=> 3-Deoxy-D-manno-octulosonyl-lipid IV(A) + CMP (R04658, EC 2.4.99.12). Catalysed by 3-deoxy-D-manno-octulosonic-acid transferase: CGC64_01940.
Step 8: 3-Deoxy-D-manno-octulosonyl-lipid IV(A) => KDO2-lipid IVA. 3-Deoxy-D-manno-octulosonyl-lipid IV(A) + CMP-3-deoxy-D-manno-octulosonate <=> KDO2-lipid IVA + CMP (R05074, EC 2.4.99.13). Catalysed by 3-deoxy-D-manno-octulosonic-acid transferase: CGC64_01940.
Step 9: KDO2-lipid IVA => Lauroyl-KDO2-lipid IV(A). Dodecanoyl-[acyl-carrier protein] + KDO2-lipid IVA <=> Lauroyl-KDO2-lipid IV(A) + Acyl-carrier protein (R05146, EC 2.3.1.241). Catalysed by Kdo2-lipid IVA lauroyltransferase/acyltransferase: CGC64_00040.
Step 10: Lauroyl-KDO2-lipid IV(A) => KDO2-lipid A. Reaction R05075. No gene is listed for this step.

## Further reactions
D-Arabinose 5-phosphate => 3-Deoxy-D-manno-octulosonate 8-phosphate. 3-Deoxy-D-manno-octulosonate 8-phosphate + Orthophosphate <=> Phosphoenolpyruvate + D-Arabinose 5-phosphate + H2O (R03254, EC 2.5.1.55). Catalysed by 2-dehydro-3-deoxyphosphooctonate aldolase (KDO 8-P synthase): CGC64_07825.
3-Deoxy-D-manno-octulosonate 8-phosphate => 3-Deoxy-D-manno-octulosonate. 3-Deoxy-D-manno-octulosonate 8-phosphate + H2O <=> 3-Deoxy-D-manno-octulosonate + Orthophosphate (R03350, EC 3.1.3.45). Catalysed by 3-deoxy-D-manno-octulosonate 8-phosphate phosphatase (KDO 8-P phosphatase): CGC64_16615.
3-Deoxy-D-manno-octulosonate => CMP-3-deoxy-D-manno-octulosonate. CTP + 3-Deoxy-D-manno-octulosonate <=> Diphosphate + CMP-3-deoxy-D-manno-octulosonate (R03351, EC 2.7.7.38). Catalysed by 3-deoxy-manno-octulosonate cytidylyltransferase (CMP-KDO synthetase): kdsB (CGC64_13135).
Octadecanoyl-[acyl-carrier protein] + H. pylori KDO2-lipid IVA <=> Stearoyl-KDO2-lipid IVA + Acyl-carrier protein (R12193, EC 2.3.1.-). Catalysed by Kdo2-lipid IVA lauroyltransferase/acyltransferase: CGC64_00040.
D-Arabinose 5-phosphate <=> D-Ribulose 5-phosphate (R01530, EC 5.3.1.13). Catalysed by arabinose-5-phosphate isomerase: CGC64_04055.
3-Deoxy-D-manno-octulosonyl-lipid IV(A) + CMP-3-deoxy-D-manno-octulosonate <=> Di[3-deoxy-D-manno-octulosonyl]-lipid IV(A) + CMP (R06285, EC 2.4.99.13). Catalysed by 3-deoxy-D-manno-octulosonic-acid transferase: CGC64_01940.
